Clusters of the STRING functional association network
Organism: Cucumis sativus
Each line gives the genes, then the name.

Csa_7G426490, Csa_7G071500, Csa_7G429630, Csa_6G499820, Csa_5G151500, Csa_3G047750, Csa_3G813040 -> Mixed, incl. Late embryogenesis abundant protein, and Epidermal patterning factor proteins
Csa_7G179620, Csa_7G341200, Csa_7G433250, Csa_5G040500, Csa_5G157220, Csa_5G038750, Csa_5G266880, Csa_5G026065, Csa_5G027950, Csa_5G602730, Csa_5G494410, Csa_4G023040, Csa_4G499300, MLO-11, Csa_3G171860, Csa_3G178580, Csa_3G178570, Csa_3G555690, Csa_3G840420, Csa_2G249810, Csa_1G044850, Csa_1G044900, Csa_1G690230, Csa_1G676602, Csa_1G709160 -> Mixed, incl. Pathogenesis-related protein Bet v I family, and S-glycoside biosynthetic process
Csa_7G341200, Csa_7G433250, Csa_5G157220, Csa_5G038750, Csa_5G266880, Csa_5G026065, Csa_5G027950, Csa_5G494410, Csa_4G023040, Csa_4G499300, MLO-11, Csa_3G171860, Csa_3G178570, Csa_3G555690, Csa_2G249810, Csa_1G044850, Csa_1G044900, Csa_1G690230, Csa_1G676602, Csa_1G709160 -> Mixed, incl. Pathogenesis-related protein Bet v I family, and S-glycoside biosynthetic process
Csa_7G341200, Csa_7G433250, Csa_5G157220, Csa_5G266880, Csa_5G494410, Csa_4G023040, Csa_4G499300, MLO-11, Csa_3G171860, Csa_3G178570, Csa_2G249810, Csa_1G044850, Csa_1G676602 -> Mixed, incl. Pathogenesis-related protein Bet v I family, and Stamen morphogenesis
Csa_7G341200, Csa_5G266880, Csa_5G494410, MLO-11, Csa_3G178570 -> Mixed, incl. Protein MAINTENANCE OF MERISTEMS-like, and Calmodulin-binding
Csa_7G179620, Csa_5G040500, Csa_5G602730, Csa_3G178580, Csa_3G840420 -> Mixed, incl. Protein of unknown function DUF3537, and Pathogenesis-related protein Bet v I family
Csa_7G330390, Csa_7G398170, Csa_7G398160, Csa_6G538760, Csa_4G312820, Csa_3G038170, Csa_3G129640, Csa_3G746570, Csa_2G009480, Csa_2G368800, Csa_2G360640, Csa_1G051830 -> Mixed, incl. Chloroplast enhancing stress tolerance protein, and Kinetochore protein SPC24-like
Csa_7G330390, Csa_6G538760, Csa_4G312820, Csa_3G129640, Csa_2G368800, Csa_2G360640, Csa_1G051830 -> Mixed, incl. Chloroplast enhancing stress tolerance protein, and Kinetochore protein SPC24-like
Csa_7G398170, Csa_7G398160, Csa_3G038170, Csa_3G746570, Csa_2G009480 -> Mixed, incl. Expansin, and Root hair cell development
Csa_7G430780, Csa_6G056530, Csa_7G407700, Csa_7G450500, Csa_6G292420, Csa_6G088150, Csa_6G040600, Csa_6G191550, Csa_6G520380, Csa_6G497290, Csa_6G484540, Csa_6G501360, Csa_5G139590, Csa_5G550230, Csa_5G637750, Csa_5G550200, Csa_5G607450, Csa_4G286390, Csa_4G646370, Csa_3G005540, Csa_3G011720, Csa_4G644660, Csa_4G463190, Csa_4G614200, Csa_3G151510, Csa_3G166330, Csa_3G015870, Csa_3G110010, Csa_3G348940, Csa_3G099770, Csa_3G179090, Csa_3G124760, Csa_3G759990, Csa_3G710210, Csa_3G780540, Csa_3G748160, Csa_2G033280, Csa_3G878830, Csa_2G302200, Csa_2G248690, Csa_1G026000, Csa_1G050540, Csa_2G428950, Csa_1G046920, Csa_2G405020, Csa_1G042910, Csa_1G418810, Csa_1G002800, Csa_1G433080 -> Mostly uncharacterized, incl. GRAS domain family, and ABC transporters in lipid homeostasis
Csa_7G430780, Csa_6G056530, Csa_7G407700, Csa_7G450500, Csa_6G292420, Csa_6G088150, Csa_6G040600, Csa_6G191550, Csa_6G484540, Csa_6G501360, Csa_5G139590, Csa_5G550230, Csa_5G637750, Csa_5G607450, Csa_4G286390, Csa_4G646370, Csa_3G005540, Csa_3G011720, Csa_4G644660, Csa_4G463190, Csa_4G614200, Csa_3G151510, Csa_3G166330, Csa_3G015870, Csa_3G110010, Csa_3G348940, Csa_3G179090, Csa_3G759990, Csa_3G710210, Csa_3G780540, Csa_3G748160, Csa_2G033280, Csa_3G878830, Csa_2G248690, Csa_1G026000, Csa_1G050540, Csa_1G046920, Csa_2G405020, Csa_1G042910, Csa_1G418810, Csa_1G002800, Csa_1G433080 -> Mostly uncharacterized, incl. GRAS domain family, and Wall-associated receptor kinase, galacturonan-binding domain
Csa_7G430780, Csa_6G056530, Csa_7G407700, Csa_7G450500, Csa_6G292420, Csa_6G088150, Csa_6G040600, Csa_6G191550, Csa_6G484540, Csa_6G501360, Csa_5G139590, Csa_5G637750, Csa_5G607450, Csa_4G286390, Csa_4G646370, Csa_3G005540, Csa_3G151510, Csa_3G166330, Csa_3G110010, Csa_3G179090, Csa_3G759990, Csa_3G710210, Csa_3G780540, Csa_3G748160, Csa_2G033280, Csa_3G878830, Csa_2G248690, Csa_1G026000, Csa_1G050540, Csa_1G046920, Csa_2G405020, Csa_1G042910, Csa_1G418810, Csa_1G002800, Csa_1G433080 -> Mixed, incl. GRAS domain family, and Wall-associated receptor kinase, galacturonan-binding domain
Csa_7G430780, Csa_6G056530, Csa_7G407700, Csa_7G450500, Csa_6G088150, Csa_6G040600, Csa_6G191550, Csa_6G501360, Csa_5G139590, Csa_5G637750, Csa_5G607450, Csa_4G286390, Csa_4G646370, Csa_3G005540, Csa_3G759990, Csa_3G710210, Csa_2G033280, Csa_3G878830, Csa_1G026000, Csa_1G050540, Csa_1G046920, Csa_2G405020, Csa_1G002800, Csa_1G433080 -> Mixed, incl. GRAS domain family, and Peroxiredoxin-like 2A/B/C
Csa_7G430780, Csa_7G450500, Csa_6G088150, Csa_6G040600, Csa_6G191550, Csa_6G501360, Csa_5G637750, Csa_4G286390, Csa_3G005540, Csa_3G759990, Csa_3G710210, Csa_1G026000, Csa_1G050540, Csa_1G046920, Csa_2G405020, Csa_1G002800, Csa_1G433080 -> Mixed, incl. Arbuscular mycorrhizal association, and GRAS domain family
Csa_7G430780, Csa_7G450500, Csa_6G040600, Csa_5G637750, Csa_3G005540, Csa_3G759990, Csa_3G710210, Csa_1G050540, Csa_1G046920, Csa_1G002800, Csa_1G433080 -> Mostly uncharacterized, incl. Exopolyphosphatase activity, and Non-specific lipid-transfer protein-like
Csa_7G430780, Csa_7G450500, Csa_6G040600, Csa_5G637750, Csa_3G005540 -> Mixed, incl. Arbuscular mycorrhizal association, and Response to symbiotic fungus
Csa_6G056530, Csa_7G407700, Csa_5G607450, Csa_4G646370, Csa_3G878830 -> Mixed, incl. Peroxiredoxin-like 2A/B/C, and Protein of unknown function DUF677
Csa_3G179090, Csa_3G780540, Csa_2G248690, Csa_1G042910, Csa_1G418810 -> Mixed, incl. Cellular response to glucose starvation, and Receptor-like cytosolic serine/threonine-protein kinase RBK1/2/STUNTED
Csa_7G004130, Csa_7G014580, VHA-A, Csa_7G447900, Csa_6G016970, Csa_7G085210, Csa_7G380140, Csa_7G428190, Csa_6G288220, Csa_6G422820, Csa_6G295960, Csa_6G495810, Csa_6G513760, Csa_6G538710, Csa_5G312840, Atp1, Csa_6G522110, Csa_5G576620, AtpB, Csa_5G321490, Csa_5G611600, Csa_4G008820, Csa_4G295490, Csa_4G335240, Csa_4G280530, Csa_3G119340, Csa_3G104860, Csa_3G119460, Csa_3G077620, Csa_3G008830, Csa_3G131920, Csa_3G128910, Csa_3G734280, Csa_3G560240, Csa_3G819800, Csa_3G696890, Csa_3G739020, Csa_3G827290, Csa_3G856020, Csa_3G878880, Csa_3G778320, Csa_3G901020, Csa_2G074790, Csa_3G912300, Csa_2G364570, Csa_2G365650, Csa_2G381850, Csa_2G354090, Csa_2G365640, Csa_2G379870, Csa_1G039160, Csa_1G062930, Csa_1G240060, Csa_1G611810, Csa_1G434130, Csa_1G554580 -> Proton-transporting two-sector ATPase complex, and C5HC2 zinc finger
Csa_5G550230, Csa_3G011720, Csa_4G644660, Csa_4G463190, Csa_4G614200, Csa_3G015870, Csa_3G348940 -> Mixed, incl. AAA domain, and AT hook, DNA-binding motif
Csa_7G447900, Csa_6G016970, Csa_7G380140, Csa_7G428190, Csa_6G295960, Csa_6G495810, Csa_6G513760, Atp1, Csa_6G522110, Csa_5G576620, AtpB, Csa_5G321490, Csa_5G611600, Csa_4G295490, Csa_4G280530, Csa_3G119340, Csa_3G104860, Csa_3G077620, Csa_3G008830, Csa_3G128910, Csa_3G734280, Csa_3G696890, Csa_3G856020, Csa_3G901020, Csa_2G074790, Csa_3G912300, Csa_2G381850, Csa_1G039160, Csa_1G062930, Csa_1G554580 -> Proton-transporting ATP synthase activity, rotational mechanism, and C5HC2 zinc finger
Csa_6G497290, Csa_5G550200, Csa_3G099770, Csa_3G124760, Csa_2G302200, Csa_2G428950 -> Mixed, incl. Chitinase-like, and ANTH domain
Csa_6G012250, Csa_6G407150, Csa_6G501310, Csa_6G409980, Csa_6G363520, Csa_6G407120, Csa_5G141190, Csa_6G495110, Csa_5G469050, Csa_5G470050 -> Mixed, incl. PGG domain, and Response to symbiotic bacterium
Csa_6G407150, Csa_6G501310, Csa_6G407120, Csa_5G469050, Csa_5G470050 -> PGG domain, and Ankyrin repeat
Csa_6G012250, Csa_6G409980, Csa_6G363520, Csa_5G141190, Csa_6G495110 -> Mixed, incl. Response to symbiotic bacterium, and Rejection of pollen from other species
Csa_5G285030, Csa_4G628870, Csa_4G628860, Csa_2G075440, Csa_1G265640 -> Bacterial extracellular solute-binding proteins, family 3, and Serine-type endopeptidase inhibitor activity
Csa_7G447900, Csa_6G016970, Csa_7G380140, Csa_7G428190, Csa_6G295960, Csa_6G513760, Atp1, Csa_6G522110, Csa_5G576620, AtpB, Csa_5G321490, Csa_5G611600, Csa_4G295490, Csa_3G119340, Csa_3G077620, Csa_3G008830, Csa_3G128910, Csa_3G734280, Csa_3G696890, Csa_3G856020, Csa_3G912300, Csa_2G381850, Csa_1G039160, Csa_1G062930, Csa_1G554580 -> Proton-transporting ATP synthase activity, rotational mechanism
Csa_7G336540, Csa_6G056540, Csa_6G449260, Csa_6G532080, Csa_5G011710, Csa_5G276460, Csa_4G617410, Csa_4G358640, Csa_3G624060, Csa_3G812140, Csa_1G661230, Csa_1G661210, Csa_1G661220 -> Mixed, incl. Soladodine glucosyltransferase activity, and Alpha 1,4-glycosyltransferase domain
Csa_6G056540, Csa_6G532080, Csa_5G276460, Csa_4G358640, Csa_3G812140 -> Mixed, incl. Alpha 1,4-glycosyltransferase domain, and EGF domain, unclasssified subfamily
Csa_7G336540, Csa_4G617410, Csa_3G624060, Csa_1G661230, Csa_1G661210, Csa_1G661220 -> Beta-sitosterol UDP-glucosyltransferase activity
Csa_7G447900, Csa_6G016970, Csa_7G380140, Csa_7G428190, Csa_6G295960, Csa_6G513760, Atp1, Csa_5G576620, AtpB, Csa_5G321490, Csa_5G611600, Csa_3G119340, Csa_3G077620, Csa_3G128910, Csa_3G734280, Csa_3G696890, Csa_3G856020, Csa_2G381850, Csa_1G039160, Csa_1G062930 -> Proton-transporting ATP synthase activity, rotational mechanism
Csa_7G428190, Atp1, Csa_5G576620, Csa_5G611600, Csa_3G128910, Csa_3G734280, Csa_3G696890, Csa_3G856020, Csa_1G039160, Csa_1G062930 -> Proton-transporting ATP synthase complex, catalytic core F(1)
Csa_7G387150, Csa_7G284940, Csa_7G029410, Csa_6G031450, Csa_7G162550, Csa_7G343330, Csa_7G363050, Csa_6G424540, Csa_6G491640, Csa_5G148560, Csa_5G148610, Csa_5G150970, Csa_6G506530, Csa_5G066660, Csa_5G148550, Csa_5G606685, Csa_5G608430, Csa_5G577980, Csa_5G606680, Csa_4G153810, Csa_5G606670, Csa_4G051440, Csa_4G573860, Csa_4G470690, Csa_3G142970, Csa_3G180320, Csa_3G154260, Csa_3G238100, Csa_3G239870, Csa_3G828970, Csa_3G653390, Csa_3G565320, Csa_3G589590, Csa_3G894480, Csa_3G774710, Csa_3G820500, Csa_3G894470, Csa_2G401230, Csa_2G237160, Csa_2G377985, Csa_2G377980, Csa_2G404760, Csa_1G043160, Csa_2G404780, Csa_1G190180, Csa_1G063580, Csa_1G073670, Csa_1G329900, Csa_1G180750, Csa_1G569440 -> Mixed, incl. OPT oligopeptide transporter protein, and Amino acid transporter, transmembrane domain
Csa_7G387150, Csa_7G284940, Csa_6G031450, Csa_7G343330, Csa_6G424540, Csa_6G491640, Csa_5G066660, Csa_5G606685, Csa_5G608430, Csa_5G577980, Csa_5G606680, Csa_5G606670, Csa_4G051440, Csa_4G573860, Csa_4G470690, Csa_3G142970, Csa_3G180320, Csa_3G154260, Csa_3G238100, Csa_3G239870, Csa_3G828970, Csa_3G653390, Csa_3G565320, Csa_3G589590, Csa_3G894480, Csa_3G774710, Csa_3G820500, Csa_3G894470, Csa_2G401230, Csa_2G237160, Csa_2G404760, Csa_1G043160, Csa_2G404780, Csa_1G190180, Csa_1G073670, Csa_1G329900, Csa_1G569440 -> Mixed, incl. Metal-nicotianamine transporter YSL-like, and Amino acid transporter, transmembrane domain
Csa_7G343330, Csa_5G066660, Csa_5G606685, Csa_5G577980, Csa_5G606680, Csa_5G606670, Csa_4G051440, Csa_4G573860, Csa_3G142970, Csa_3G180320, Csa_3G154260, Csa_3G238100, Csa_3G828970, Csa_3G565320, Csa_3G894480, Csa_3G894470, Csa_2G404760, Csa_1G043160, Csa_2G404780, Csa_1G329900, Csa_1G569440 -> Mixed, incl. Metal-nicotianamine transporter YSL-like, and Allantoin transport
Csa_7G343330, Csa_5G606685, Csa_5G606680, Csa_5G606670, Csa_4G051440, Csa_4G573860, Csa_3G154260, Csa_3G238100, Csa_3G828970, Csa_3G565320, Csa_3G894480, Csa_3G894470, Csa_2G404760, Csa_1G043160, Csa_2G404780, Csa_1G329900 -> Metal-nicotianamine transporter YSL-like, and Allantoin transport
Csa_5G606685, Csa_5G606680, Csa_5G606670, Csa_4G573860, Csa_3G154260, Csa_3G828970, Csa_3G565320, Csa_3G894480, Csa_3G894470, Csa_2G404780, Csa_1G329900 -> Ureide permease, and Metal-nicotianamine transporter YSL-like
Csa_5G606670, Csa_3G828970, Csa_3G894480, Csa_3G894470, Csa_2G404780 -> Tryptophan transport, and Ureide permease
Atp1, Csa_5G611600, Csa_3G128910, Csa_3G696890, Csa_1G039160 -> ATP synthesis, and ATP synthase, alpha subunit, C-terminal
Csa_7G387150, Csa_7G284940, Csa_6G424540, Csa_6G491640, Csa_4G470690, Csa_3G239870, Csa_3G653390, Csa_3G589590, Csa_3G774710, Csa_2G237160, Csa_1G190180, Csa_1G073670 -> Mixed, incl. Acidic amino acid transmembrane transporter activity, and CDCA7/CDA7L
